RNA processing > RNA modification > adenosine deamination > TAD2-TAD3 tRNA adenosine deaminase complex
Selaginella moellendorffii, MapMan bin assignment (PLAZA 5.0)

Identifier: 16.5.1.2
Parent bin: RNA processing > RNA modification > adenosine deamination
Child terms with annotated genes: RNA processing > RNA modification > adenosine deamination > TAD2-TAD3 tRNA adenosine deaminase complex > component TAD2 (1); RNA processing > RNA modification > adenosine deamination > TAD2-TAD3 tRNA adenosine deaminase complex > component TAD3 (1)

RNA processing > RNA modification > adenosine deamination > TAD2-TAD3 tRNA adenosine deaminase complex > component TAD2 (1):
- SMO164G0036

RNA processing > RNA modification > adenosine deamination > TAD2-TAD3 tRNA adenosine deaminase complex > component TAD3 (1):
- SMO356G0078
